L-histidine degradation into L-glutamate in Candidatus Chryseobacterium massiliense

Class: Amino-acid degradation. Proteins placed by automatic annotation (unreviewed entries).

Sub-pathway: N-formimidoyl-L-glutamate from L-histidine
Step 1 of 3: histidine ammonia-lyase (EC 4.3.1.3). Genes: hutH (DRF68_19660, A0A3D9AHS5)
  L-histidine = trans-urocanate + NH4(+) [RHEA:21232]
Step 2 of 3: urocanate hydratase (EC 4.2.1.49). Genes: DRF68_17070 (A0A3D9AP91)
  4-imidazolone-5-propanoate = trans-urocanate + H2O [RHEA:13101]

Sub-pathway: L-glutamate from N-formimidoyl-L-glutamate (hydrolase route)
Step 1 of 1: formimidoylglutamase (EC 3.5.3.8). Genes: hutG (DRF68_06630, A0A3D9BDF4)
  N-formimidoyl-L-glutamate + H2O = formamide + L-glutamate [RHEA:22492]
